One subsystem of EMBL GEMs Alcanivorax pacificus W11 5, a genome-scale metabolic model of Alcanivorax pacificus W11 5: 175 reactions and 25 genes (part 2 of 2).
The model file names no subsystems; reactions are grouped by the subsystem or pathway that their identifiers have in BiGG, VMH, KEGG or MetaCyc, so a group may be only a fragment of its pathway.

94. Glycerol-3-phosphate acyltransferase (C16:0), EC 2.3.1.15
   Glycerol 3-phosphate + Palmitoyl-ACP (n-C16:0ACP) -> 1-hexadecanoyl-sn-glycerol 3-phosphate + Acyl carrier protein  (cytosol)
   Genes: WP_008736701.1 or WP_008738829.1

95. Glycerol-3-phosphate acyltransferase (C16:1), EC 2.3.1.15
   Glycerol 3-phosphate + Cis-hexadec-9-enoyl-[acyl-carrier protein] (n-C16:1) -> 1-hexadec-9-enoyl-sn-glycerol 3-phosphate + Acyl carrier protein  (cytosol)
   Genes: WP_008736701.1 or WP_008738829.1

96. Glycerol-3-phosphate acyltransferase (C18:0), EC 2.3.1.15
   Glycerol 3-phosphate + Octadecanoyl-ACP (n-C18:0ACP) -> 1-octadecanoyl-sn-glycerol 3-phosphate + Acyl carrier protein  (cytosol)
   Genes: WP_008736701.1 or WP_008738829.1

97. Glycerol-3-phosphate acyltransferase (C18:1), EC 2.3.1.15
   Glycerol 3-phosphate + Cis-octadec-11-enoyl-[acyl-carrier protein] (n-C18:1) -> 1-octadec-11-enoyl-sn-glycerol 3-phosphate + Acyl carrier protein  (cytosol)
   Genes: WP_008736701.1 or WP_008738829.1

98. Glycerol 3 phosphate dehydrogenase  menaquinone 7
   Glycerol 3-phosphate + Menaquinone 7 -> Dihydroxyacetone phosphate + Menaquinol 7  (cytosol)
   Genes: WP_008735564.1

99. Phosphatidylglycerol phosphate phosphatase (periplasm, n-C14:0), EC 3.1.3.27
   H2O + Phosphatidylglycerophosphate (didodecanoyl, n-C12:0) -> Phosphatidylglycerol (didodecanoyl, n-C12:0) + Phosphate  (periplasm)
   Genes: WP_052269358.1

100. Cardiolipin synthase (periplasmic, n-C12:0)
   2 Phosphatidylglycerol (didodecanoyl, n-C12:0) <-> Cardiolipin (tetradodecanoyl, n-C12:0) + Glycerol  (periplasm)
   Genes: WP_008735916.1 or WP_008735918.1 or WP_008737119.1 or WP_008737488.1 or WP_052269246.1

101. Cardiolipin hydrolase (periplasm, n-C12:0)
   Cardiolipin (tetradodecanoyl, n-C12:0) + H2O -> H+ + 1,2-didodecanoyl-sn-glycerol 3-phosphate + Phosphatidylglycerol (didodecanoyl, n-C12:0)  (periplasm)

102. Phospholipase A2 (phosphatidate, n-C12:0) (periplasm), EC 3.1.1.4
   H2O + 1,2-didodecanoyl-sn-glycerol 3-phosphate -> 1-dodecanoyl-sn-glycerol 3-phosphate + Dodecanoate (n-C12:0) + H+  (periplasm)
   Genes: WP_008733586.1

103. Lysophospholipase L1 (2-acylglycerophosphotidate, n-C12:0) (periplasm), EC 3.1.1.5
   1-dodecanoyl-sn-glycerol 3-phosphate + H2O -> Dodecanoate (n-C12:0) + Glycerol 3-phosphate + H+  (periplasm)
   Genes: WP_008735703.1

104. Phospholipase A1 (phosphatidylglycerol, n-C12:0) (periplasm)
   H2O + Phosphatidylglycerol (didodecanoyl, n-C12:0) -> 2-Acyl-sn-glycero-3-phosphoglycerol (n-C12:0) + Dodecanoate (n-C12:0) + H+  (periplasm)
   Genes: WP_008733586.1

105. Phospholipase A2 (phosphatidylglycerol, n-C12:0) (periplasm)
   H2O + Phosphatidylglycerol (didodecanoyl, n-C12:0) -> 1-Acyl-sn-glycero-3-phosphoglycerol (n-C12:0) + Dodecanoate (n-C12:0) + H+  (periplasm)
   Genes: WP_008733586.1

106. Lysophospholipase L1 (2-acylglycerophosphoglycerol, n-C12:0) (periplasm)
   1-Acyl-sn-glycero-3-phosphoglycerol (n-C12:0) + H2O -> Dodecanoate (n-C12:0) + Glycerophosphoglycerol + H+  (periplasm)
   Genes: WP_008735703.1

107. Cardiolipin synthase (periplasmic, n-C14:0)
   2 Phosphatidylglycerol (ditetradecanoyl, n-C14:0) <-> Cardiolipin (tetratetradecanoyl, n-C14:0) + Glycerol  (periplasm)
   Genes: WP_008735916.1 or WP_008735918.1 or WP_008737119.1 or WP_008737488.1 or WP_052269246.1

108. Cardiolipin hydrolase (periplasm, n-C14:0)
   Cardiolipin (tetratetradecanoyl, n-C14:0) + H2O -> H+ + 1,2-ditetradecanoyl-sn-glycerol 3-phosphate + Phosphatidylglycerol (ditetradecanoyl, n-C14:0)  (periplasm)

109. Phospholipase A2 (phosphatidate, n-C14:0) (periplasm), EC 3.1.1.4
   H2O + 1,2-ditetradecanoyl-sn-glycerol 3-phosphate -> 1-tetradecanoyl-sn-glycerol 3-phosphate + H+ + Tetradecanoate (n-C14:0)  (periplasm)
   Genes: WP_008733586.1

110. Lysophospholipase L1 (2-acylglycerophosphotidate, n-C14:0) (periplasm), EC 3.1.1.5
   1-tetradecanoyl-sn-glycerol 3-phosphate + H2O -> Glycerol 3-phosphate + H+ + Tetradecanoate (n-C14:0)  (periplasm)
   Genes: WP_008735703.1

111. Phospholipase A1 (phosphatidylglycerol, n-C14:0) (periplasm)
   H2O + Phosphatidylglycerol (ditetradecanoyl, n-C14:0) -> 2-Acyl-sn-glycero-3-phosphoglycerol (n-C14:0) + H+ + Tetradecanoate (n-C14:0)  (periplasm)
   Genes: WP_008733586.1

112. Phospholipase A2 (phosphatidylglycerol, n-C14:0) (periplasm)
   H2O + Phosphatidylglycerol (ditetradecanoyl, n-C14:0) -> 1-Acyl-sn-glycero-3-phosphoglycerol (n-C14:0) + H+ + Tetradecanoate (n-C14:0)  (periplasm)
   Genes: WP_008733586.1

113. Lysophospholipase L1 (2-acylglycerophosphoglycerol, n-C14:0) (periplasm)
   1-Acyl-sn-glycero-3-phosphoglycerol (n-C14:0) + H2O -> Glycerophosphoglycerol + H+ + Tetradecanoate (n-C14:0)  (periplasm)
   Genes: WP_008735703.1

114. Cardiolipin synthase (periplasmic, n-C14:1)
   2 Phosphatidylglycerol (ditetradec-7-enoyl, n-C14:1) <-> Cardiolipin (tetratetradec-7-enoyl, n-C14:1) + Glycerol  (periplasm)
   Genes: WP_008735916.1 or WP_008735918.1 or WP_008737119.1 or WP_008737488.1 or WP_052269246.1

115. Cardiolipin hydrolase (periplasm, n-C14:1)
   Cardiolipin (tetratetradec-7-enoyl, n-C14:1) + H2O -> H+ + 1,2-ditetradec-7-enoyl-sn-glycerol 3-phosphate + Phosphatidylglycerol (ditetradec-7-enoyl, n-C14:1)  (periplasm)

116. Phospholipase A2 (phosphatidate, n-C14:1) (periplasm), EC 3.1.1.4
   H2O + 1,2-ditetradec-7-enoyl-sn-glycerol 3-phosphate -> 1-tetradec-7-enoyl-sn-glycerol 3-phosphate + H+ + Tetradecenoate (n-C14:1)  (periplasm)
   Genes: WP_008733586.1

117. Lysophospholipase L1 (2-acylglycerophosphotidate, n-C14:1) (periplasm), EC 3.1.1.5
   1-tetradec-7-enoyl-sn-glycerol 3-phosphate + H2O -> Glycerol 3-phosphate + H+ + Tetradecenoate (n-C14:1)  (periplasm)
   Genes: WP_008735703.1

118. Phospholipase A1 (phosphatidylglycerol, n-C14:1) (periplasm)
   H2O + Phosphatidylglycerol (ditetradec-7-enoyl, n-C14:1) -> 2-Acyl-sn-glycero-3-phosphoglycerol (n-C14:1) + H+ + Tetradecenoate (n-C14:1)  (periplasm)
   Genes: WP_008733586.1

119. Phospholipase A2 (phosphatidylglycerol, n-C14:1) (periplasm)
   H2O + Phosphatidylglycerol (ditetradec-7-enoyl, n-C14:1) -> 1-Acyl-sn-glycero-3-phosphoglycerol (n-C14:1) + H+ + Tetradecenoate (n-C14:1)  (periplasm)
   Genes: WP_008733586.1

120. Lysophospholipase L1 (2-acylglycerophosphoglycerol, n-C14:1) (periplasm)
   1-Acyl-sn-glycero-3-phosphoglycerol (n-C14:1) + H2O -> Glycerophosphoglycerol + H+ + Tetradecenoate (n-C14:1)  (periplasm)
   Genes: WP_008735703.1

121. Cardiolipin synthase (periplasmic, n-C16:0)
   2 Phosphatidylglycerol (dihexadecanoyl, n-C16:0) <-> Cardiolipin (tetrahexadecanoyl, n-C16:0) + Glycerol  (periplasm)
   Genes: WP_008735916.1 or WP_008735918.1 or WP_008737119.1 or WP_008737488.1 or WP_052269246.1

122. Cardiolipin hydrolase (periplasm, n-C16:0)
   Cardiolipin (tetrahexadecanoyl, n-C16:0) + H2O -> H+ + 1,2-dihexadecanoyl-sn-glycerol 3-phosphate + Phosphatidylglycerol (dihexadecanoyl, n-C16:0)  (periplasm)

123. Phospholipase A2 (phosphatidate, n-C16:0) (periplasm), EC 3.1.1.4
   H2O + 1,2-dihexadecanoyl-sn-glycerol 3-phosphate -> 1-hexadecanoyl-sn-glycerol 3-phosphate + H+ + Hexadecanoate (n-C16:0)  (periplasm)
   Genes: WP_008733586.1

124. Lysophospholipase L1 (2-acylglycerophosphotidate, n-C16:0) (periplasm), EC 3.1.1.5
   1-hexadecanoyl-sn-glycerol 3-phosphate + H2O -> Glycerol 3-phosphate + H+ + Hexadecanoate (n-C16:0)  (periplasm)
   Genes: WP_008735703.1

125. Phospholipase A1 (phosphatidylglycerol, n-C16:0) (periplasm)
   H2O + Phosphatidylglycerol (dihexadecanoyl, n-C16:0) -> 2-Acyl-sn-glycero-3-phosphoglycerol (n-C16:0) + H+ + Hexadecanoate (n-C16:0)  (periplasm)
   Genes: WP_008733586.1

126. Phospholipase A2 (phosphatidylglycerol, n-C16:0) (periplasm)
   H2O + Phosphatidylglycerol (dihexadecanoyl, n-C16:0) -> 1-Acyl-sn-glycero-3-phosphoglycerol (n-C16:0) + H+ + Hexadecanoate (n-C16:0)  (periplasm)
   Genes: WP_008733586.1

127. Lysophospholipase L1 (2-acylglycerophosphoglycerol, n-C16:0) (periplasm)
   1-Acyl-sn-glycero-3-phosphoglycerol (n-C16:0) + H2O -> Glycerophosphoglycerol + H+ + Hexadecanoate (n-C16:0)  (periplasm)
   Genes: WP_008735703.1

128. Cardiolipin synthase (periplasmic, n-C16:1)
   2 Phosphatidylglycerol (dihexadec-9-enoyl, n-C16:1) <-> Cardiolipin (tetrahexadec-9-enoyl, n-C16:1) + Glycerol  (periplasm)
   Genes: WP_008735916.1 or WP_008735918.1 or WP_008737119.1 or WP_008737488.1 or WP_052269246.1

129. Cardiolipin hydrolase (periplasm, n-C16:1)
   Cardiolipin (tetrahexadec-9-enoyl, n-C16:1) + H2O -> H+ + 1,2-dihexadec-9-enoyl-sn-glycerol 3-phosphate + Phosphatidylglycerol (dihexadec-9-enoyl, n-C16:1)  (periplasm)

130. Phospholipase A2 (phosphatidate, n-C16:1) (periplasm)
   H2O + 1,2-dihexadec-9-enoyl-sn-glycerol 3-phosphate -> 1-hexadec-9-enoyl-sn-glycerol 3-phosphate + H+ + Hexadecenoate (n-C16:1)  (periplasm)
   Genes: WP_008733586.1

131. Lysophospholipase L1 (2-acylglycerophosphotidate, n-C16:1) (periplasm)
   1-hexadec-9-enoyl-sn-glycerol 3-phosphate + H2O -> Glycerol 3-phosphate + H+ + Hexadecenoate (n-C16:1)  (periplasm)
   Genes: WP_008735703.1

132. Phospholipase A1 (phosphatidylglycerol, n-C16:1) (periplasm)
   H2O + Phosphatidylglycerol (dihexadec-9-enoyl, n-C16:1) -> 2-Acyl-sn-glycero-3-phosphoglycerol (n-C16:1) + H+ + Hexadecenoate (n-C16:1)  (periplasm)
   Genes: WP_008733586.1

133. Phospholipase A2 (phosphatidylglycerol, n-C16:1) (periplasm)
   H2O + Phosphatidylglycerol (dihexadec-9-enoyl, n-C16:1) -> 1-Acyl-sn-glycero-3-phosphoglycerol (n-C16:1) + H+ + Hexadecenoate (n-C16:1)  (periplasm)
   Genes: WP_008733586.1

134. Lysophospholipase L1 (2-acylglycerophosphoglycerol, n-C16:1) (periplasm)
   1-Acyl-sn-glycero-3-phosphoglycerol (n-C16:1) + H2O -> Glycerophosphoglycerol + H+ + Hexadecenoate (n-C16:1)  (periplasm)
   Genes: WP_008735703.1

135. Cardiolipin synthase (periplasmic, n-C18:0)
   2 Phosphatidylglycerol (dioctadecanoyl, n-C18:0) <-> Cardiolipin (tetraoctadecanoyl, n-C18:0) + Glycerol  (periplasm)
   Genes: WP_008735916.1 or WP_008735918.1 or WP_008737119.1 or WP_008737488.1 or WP_052269246.1

136. Cardiolipin hydrolase (periplasm, n-C18:0)
   Cardiolipin (tetraoctadecanoyl, n-C18:0) + H2O -> H+ + 1,2-dioctadecanoyl-sn-glycerol 3-phosphate + Phosphatidylglycerol (dioctadecanoyl, n-C18:0)  (periplasm)

137. Phospholipase A2 (phosphatidate, n-C18:0) (periplasm), EC 3.1.1.4
   H2O + 1,2-dioctadecanoyl-sn-glycerol 3-phosphate -> 1-octadecanoyl-sn-glycerol 3-phosphate + H+ + Octadecanoate (n-C18:0)  (periplasm)
   Genes: WP_008733586.1

138. Lysophospholipase L1 (2-acylglycerophosphotidate, n-C18:0) (periplasm), EC 3.1.1.5
   1-octadecanoyl-sn-glycerol 3-phosphate + H2O -> Glycerol 3-phosphate + H+ + Octadecanoate (n-C18:0)  (periplasm)
   Genes: WP_008735703.1

139. Phospholipase A1 (phosphatidylglycerol, n-C18:0) (periplasm)
   H2O + Phosphatidylglycerol (dioctadecanoyl, n-C18:0) -> 2-Acyl-sn-glycero-3-phosphoglycerol (n-C18:0) + H+ + Octadecanoate (n-C18:0)  (periplasm)
   Genes: WP_008733586.1

140. Phospholipase A2 (phosphatidylglycerol, n-C18:0) (periplasm)
   H2O + Phosphatidylglycerol (dioctadecanoyl, n-C18:0) -> 1-Acyl-sn-glycero-3-phosphoglycerol (n-C18:0) + H+ + Octadecanoate (n-C18:0)  (periplasm)
   Genes: WP_008733586.1

141. Lysophospholipase L1 (2-acylglycerophosphoglycerol, n-C18:0) (periplasm)
   1-Acyl-sn-glycero-3-phosphoglycerol (n-C18:0) + H2O -> Glycerophosphoglycerol + H+ + Octadecanoate (n-C18:0)  (periplasm)
   Genes: WP_008735703.1

142. Cardiolipin synthase (periplasmic, n-C18:1)
   2 Phosphatidylglycerol (dioctadec-11-enoyl, n-C18:1) <-> Cardiolipin (tetraoctadec-11-enoyl, n-C18:1) + Glycerol  (periplasm)
   Genes: WP_008735916.1 or WP_008735918.1 or WP_008737119.1 or WP_008737488.1 or WP_052269246.1

143. Cardiolipin hydrolase (periplasm, n-C18:1)
   Cardiolipin (tetraoctadec-11-enoyl, n-C18:1) + H2O -> H+ + 1,2-dioctadec-11-enoyl-sn-glycerol 3-phosphate + Phosphatidylglycerol (dioctadec-11-enoyl, n-C18:1)  (periplasm)

144. Phospholipase A2 (phosphatidate, n-C18:1) (periplasm)
   H2O + 1,2-dioctadec-11-enoyl-sn-glycerol 3-phosphate -> 1-octadec-11-enoyl-sn-glycerol 3-phosphate + H+ + Octadecenoate (n-C18:1)  (periplasm)
   Genes: WP_008733586.1

145. Lysophospholipase L1 (2-acylglycerophosphotidate, n-C18:1) (periplasm)
   1-octadec-11-enoyl-sn-glycerol 3-phosphate + H2O -> Glycerol 3-phosphate + H+ + Octadecenoate (n-C18:1)  (periplasm)
   Genes: WP_008735703.1

146. Phospholipase A1 (phosphatidylglycerol, n-C18:1) (periplasm)
   H2O + Phosphatidylglycerol (dioctadec-11-enoyl, n-C18:1) -> 2-Acyl-sn-glycero-3-phosphoglycerol (n-C18:1) + H+ + Octadecenoate (n-C18:1)  (periplasm)
   Genes: WP_008733586.1

147. Phospholipase A2 (phosphatidylglycerol, n-C18:1) (periplasm)
   H2O + Phosphatidylglycerol (dioctadec-11-enoyl, n-C18:1) -> 1-Acyl-sn-glycero-3-phosphoglycerol (n-C18:1) + H+ + Octadecenoate (n-C18:1)  (periplasm)
   Genes: WP_008733586.1

148. Lysophospholipase L1 (2-acylglycerophosphoglycerol, n-C18:1) (periplasm)
   1-Acyl-sn-glycero-3-phosphoglycerol (n-C18:1) + H2O -> Glycerophosphoglycerol + H+ + Octadecenoate (n-C18:1)  (periplasm)
   Genes: WP_008735703.1

149. Phosphatidylglycerol phosphate phosphatase (periplasm, n-C14:0)
   H2O + Phosphatidylglycerophosphate (ditetradecanoyl, n-C14:0) -> Phosphatidylglycerol (ditetradecanoyl, n-C14:0) + Phosphate  (periplasm)
   Genes: WP_052269358.1

150. Phosphatidylglycerol phosphate phosphatase (periplasm, n-C14:1)
   H2O + Phosphatidylglycerophosphate (ditetradec-7-enoyl, n-C14:1) -> Phosphatidylglycerol (ditetradec-7-enoyl, n-C14:1) + Phosphate  (periplasm)
   Genes: WP_052269358.1

151. Phosphatidylglycerol phosphate phosphatase (periplasm, n-C16:0), EC 3.1.3.27
   H2O + Phosphatidylglycerophosphate (dihexadecanoyl, n-C16:0) -> Phosphatidylglycerol (dihexadecanoyl, n-C16:0) + Phosphate  (periplasm)
   Genes: WP_052269358.1

152. Phosphatidylglycerol phosphate phosphatase (periplasm, n-C16:1), EC 3.1.3.27
   H2O + Phosphatidylglycerophosphate (dihexadec-9-enoyl, n-C16:1) -> Phosphatidylglycerol (dihexadec-9-enoyl, n-C16:1) + Phosphate  (periplasm)
   Genes: WP_052269358.1

153. Phosphatidylglycerol phosphate phosphatase (periplasm, n-C18:0), EC 3.1.3.27
   H2O + Phosphatidylglycerophosphate (dioctadecanoyl, n-C18:0) -> Phosphatidylglycerol (dioctadecanoyl, n-C18:0) + Phosphate  (periplasm)
   Genes: WP_052269358.1

154. Phosphatidylglycerol phosphate phosphatase (periplasm, n-C18:1), EC 3.1.3.27
   H2O + Phosphatidylglycerophosphate (dioctadec-11-enoyl, n-C18:1) -> Phosphatidylglycerol (dioctadec-11-enoyl, n-C18:1) + Phosphate  (periplasm)
   Genes: WP_052269358.1

155. Phospholipase A1 (phosphatidylethanolamine, n-C12:0) (periplasm)
   H2O + Phosphatidylethanolamine (didodecanoyl, n-C12:0) -> 2-Acyl-sn-glycero-3-phosphoethanolamine (n-C12:0) + Dodecanoate (n-C12:0) + H+  (periplasm)
   Genes: WP_008733586.1

156. Phospholipase A1 (phosphatidylethanolamine, n-C14:0) (periplasm)
   H2O + Phosphatidylethanolamine (ditetradecanoyl, n-C14:0) -> 2-Acyl-sn-glycero-3-phosphoethanolamine (n-C14:0) + H+ + Tetradecanoate (n-C14:0)  (periplasm)
   Genes: WP_008733586.1

157. Phospholipase A1 (phosphatidylethanolamine, n-C14:1) (periplasm)
   H2O + Phosphatidylethanolamine (ditetradec-7-enoyl, n-C14:1) -> 2-Acyl-sn-glycero-3-phosphoethanolamine (n-C14:1) + H+ + Tetradecenoate (n-C14:1)  (periplasm)
   Genes: WP_008733586.1

158. Phospholipase A1 (phosphatidylethanolamine, n-C16:0) (periplasm), EC 3.1.1.32
   H2O + Phosphatidylethanolamine (dihexadecanoyl, n-C16:0) -> 2-Acyl-sn-glycero-3-phosphoethanolamine (n-C16:0) + H+ + Hexadecanoate (n-C16:0)  (periplasm)
   Genes: WP_008733586.1

159. Phospholipase A1 (phosphatidylethanolamine, n-C16:1) (periplasm)
   H2O + Phosphatidylethanolamine (dihexadec-9enoyl, n-C16:1) -> 2-Acyl-sn-glycero-3-phosphoethanolamine (n-C16:1) + H+ + Hexadecenoate (n-C16:1)  (periplasm)
   Genes: WP_008733586.1

160. Phospholipase A1 (phosphatidylethanolamine, n-C18:0) (periplasm), EC 3.1.1.32
   H2O + Phosphatidylethanolamine (dioctadecanoyl, n-C18:0) -> 2-Acyl-sn-glycero-3-phosphoethanolamine (n-C18:0) + H+ + Octadecanoate (n-C18:0)  (periplasm)
   Genes: WP_008733586.1

161. Phospholipase A1 (phosphatidylethanolamine, n-C18:1) (periplasm)
   H2O + Phosphatidylethanolamine (dioctadec-11-enoyl, n-C18:1) -> 2-Acyl-sn-glycero-3-phosphoethanolamine (n-C18:1) + H+ + Octadecenoate (n-C18:1)  (periplasm)
   Genes: WP_008733586.1

162. Phospholipase A2 (phosphatidylethanolamine, n-C12:0) (periplasm)
   H2O + Phosphatidylethanolamine (didodecanoyl, n-C12:0) -> 1-Acyl-sn-glycero-3-phosphoethanolamine (n-C12:0) + Dodecanoate (n-C12:0) + H+  (periplasm)
   Genes: WP_008733586.1

163. Lysophospholipase L1 (2-acylglycerophosphoethanolamine, n-C12:0) (periplasm)
   1-Acyl-sn-glycero-3-phosphoethanolamine (n-C12:0) + H2O -> Dodecanoate (n-C12:0) + Sn-Glycero-3-phosphoethanolamine + H+  (periplasm)
   Genes: WP_008735703.1

164. Phospholipase A2 (phosphatidylethanolamine, n-C14:0) (periplasm)
   H2O + Phosphatidylethanolamine (ditetradecanoyl, n-C14:0) -> 1-Acyl-sn-glycero-3-phosphoethanolamine (n-C14:0) + H+ + Tetradecanoate (n-C14:0)  (periplasm)
   Genes: WP_008733586.1

165. Lysophospholipase L1 (2-acylglycerophosphoethanolamine, n-C14:0) (periplasm)
   1-Acyl-sn-glycero-3-phosphoethanolamine (n-C14:0) + H2O -> Sn-Glycero-3-phosphoethanolamine + H+ + Tetradecanoate (n-C14:0)  (periplasm)
   Genes: WP_008735703.1

166. Phospholipase A2 (phosphatidylethanolamine, n-C14:1) (periplasm)
   H2O + Phosphatidylethanolamine (ditetradec-7-enoyl, n-C14:1) -> 1-Acyl-sn-glycero-3-phosphoethanolamine (n-C14:1) + H+ + Tetradecenoate (n-C14:1)  (periplasm)
   Genes: WP_008733586.1

167. Lysophospholipase L1 (2-acylglycerophosphoethanolamine, n-C14:1) (periplasm)
   1-Acyl-sn-glycero-3-phosphoethanolamine (n-C14:1) + H2O -> Sn-Glycero-3-phosphoethanolamine + H+ + Tetradecenoate (n-C14:1)  (periplasm)
   Genes: WP_008735703.1

168. Phospholipase A2 (phosphatidylethanolamine, n-C16:0) (periplasm)
   H2O + Phosphatidylethanolamine (dihexadecanoyl, n-C16:0) -> 1-Acyl-sn-glycero-3-phosphoethanolamine (n-C16:0) + H+ + Hexadecanoate (n-C16:0)  (periplasm)
   Genes: WP_008733586.1

169. Lysophospholipase L1 (2-acylglycerophosphoethanolamine, n-C16:0) (periplasm)
   1-Acyl-sn-glycero-3-phosphoethanolamine (n-C16:0) + H2O -> Sn-Glycero-3-phosphoethanolamine + H+ + Hexadecanoate (n-C16:0)  (periplasm)
   Genes: WP_008735703.1

170. Phospholipase A2 (phosphatidylethanolamine, n-C16:1) (periplasm)
   H2O + Phosphatidylethanolamine (dihexadec-9enoyl, n-C16:1) -> 1-Acyl-sn-glycero-3-phosphoethanolamine (n-C16:1) + H+ + Hexadecenoate (n-C16:1)  (periplasm)
   Genes: WP_008733586.1

171. Lysophospholipase L1 (2-acylglycerophosphoethanolamine, n-C16:1) (periplasm)
   1-Acyl-sn-glycero-3-phosphoethanolamine (n-C16:1) + H2O -> Sn-Glycero-3-phosphoethanolamine + H+ + Hexadecenoate (n-C16:1)  (periplasm)
   Genes: WP_008735703.1

172. Phospholipase A2 (phosphatidylethanolamine, n-C18:0) (periplasm)
   H2O + Phosphatidylethanolamine (dioctadecanoyl, n-C18:0) -> 1-Acyl-sn-glycero-3-phosphoethanolamine (n-C18:0) + H+ + Octadecanoate (n-C18:0)  (periplasm)
   Genes: WP_008733586.1

173. Lysophospholipase L1 (2-acylglycerophosphoethanolamine, n-C18:0) (periplasm)
   1-Acyl-sn-glycero-3-phosphoethanolamine (n-C18:0) + H2O -> Sn-Glycero-3-phosphoethanolamine + H+ + Octadecanoate (n-C18:0)  (periplasm)
   Genes: WP_008735703.1

174. Phospholipase A2 (phosphatidylethanolamine, n-C18:1) (periplasm)
   H2O + Phosphatidylethanolamine (dioctadec-11-enoyl, n-C18:1) -> 1-Acyl-sn-glycero-3-phosphoethanolamine (n-C18:1) + H+ + Octadecenoate (n-C18:1)  (periplasm)
   Genes: WP_008733586.1

175. Lysophospholipase L1 (2-acylglycerophosphoethanolamine, n-C18:1) (periplasm)
   1-Acyl-sn-glycero-3-phosphoethanolamine (n-C18:1) + H2O -> Sn-Glycero-3-phosphoethanolamine + H+ + Octadecenoate (n-C18:1)  (periplasm)
   Genes: WP_008735703.1

Subsystem: Glycerophospholipid metabolism